MapMan bin: Lipid metabolism > fatty acid biosynthesis > endoplasmic reticulum-localized fatty acid elongase (FAE) system
Species: Cucumis sativus L.
Database: MapMan bin assignment (PLAZA 5.0)
Identifier: 5.1.6
Parent bin: Lipid metabolism > fatty acid biosynthesis
Child terms with annotated genes: Lipid metabolism > fatty acid biosynthesis > endoplasmic reticulum-localized fatty acid elongase (FAE) system > fatty acid elongation complex (22); Lipid metabolism > fatty acid biosynthesis > endoplasmic reticulum-localized fatty acid elongase (FAE) system > very long chain fatty acid elongation (2)

Lipid metabolism > fatty acid biosynthesis > endoplasmic reticulum-localized fatty acid elongase (FAE) system > fatty acid elongation complex (22):
CsaV3_1G031130 CsaV3_1G033910 CsaV3_2G025130 CsaV3_2G028410 CsaV3_2G028690 CsaV3_3G006860 CsaV3_3G007660 CsaV3_3G012730 CsaV3_3G016480 CsaV3_3G016490 CsaV3_3G016500 CsaV3_3G043140 CsaV3_4G036210 CsaV3_5G006600 CsaV3_5G006620 CsaV3_5G026640 CsaV3_5G030680 CsaV3_5G034300 CsaV3_6G022090 CsaV3_6G037390 CsaV3_6G037400 CsaV3_6G042500

Lipid metabolism > fatty acid biosynthesis > endoplasmic reticulum-localized fatty acid elongase (FAE) system > very long chain fatty acid elongation (2):
CsaV3_2G011770, CsaV3_3G048020
